Organism: Kosakonia oryziphila. Proteins placed by automatic annotation (unreviewed entries).

Sub-pathway: L-glutamate 5-semialdehyde from L-glutamate
Step 1 of 2: glutamate 5-kinase (EC 2.7.2.11). Genes: proB (GA0061070_101873, A0A1C4DUQ9)
  L-glutamate + ATP = L-glutamyl 5-phosphate + ADP [RHEA:14877]
Step 2 of 2: glutamate-5-semialdehyde dehydrogenase (EC 1.2.1.41). Genes: proA (GA0061070_101874, A0A1C4DV37)
  L-glutamate 5-semialdehyde + phosphate + NADP(+) = L-glutamyl 5-phosphate + NADPH + H(+) [RHEA:19541]

Sub-pathway: L-proline from L-glutamate 5-semialdehyde
Step 1 of 1: pyrroline-5-carboxylate reductase (EC 1.5.1.2). Genes: proC (GA0061070_101563, A0A1C4DC48), proC (GA0061070_103044, A0A1C4F2L9)
  L-proline + NAD(+) = (S)-1-pyrroline-5-carboxylate + NADH + 2 H(+) [RHEA:14105]
  L-proline + NADP(+) = (S)-1-pyrroline-5-carboxylate + NADPH + 2 H(+) [RHEA:14109]

Pathway: L-proline biosynthesis (amino-acid biosynthesis) in Kosakonia oryziphila.
